Organism: Setophaga kirtlandii. Proteins placed by automatic annotation (unreviewed entries).

Sub-pathway: nicotinamide D-ribonucleotide from 5-phospho-alpha-D-ribose 1-diphosphate and nicotinamide
Step 1 of 1: nicotinamide phosphoribosyltransferase (EC 2.4.2.12). Genes: Nampt (SETKIR_R06297, A0A7L0QXQ2)
  beta-nicotinamide D-ribonucleotide + diphosphate = 5-phospho-alpha-D-ribose 1-diphosphate + nicotinamide + H(+) [RHEA:16149]

Sub-pathway: nicotinate D-ribonucleotide from nicotinate
Step 1 of 1: nicotinate phosphoribosyltransferase (EC 6.3.4.21). Genes: Naprt (SETKIR_R01002, A0A7L0QME7)
  5-phospho-alpha-D-ribose 1-diphosphate + nicotinate + ATP + H2O = nicotinate beta-D-ribonucleotide + ADP + phosphate + diphosphate [RHEA:36163]

Sub-pathway: deamido-NAD(+) from nicotinate D-ribonucleotide
Step 1 of 1: nicotinate-nucleotide adenylyltransferase (EC 2.7.7.18); nicotinamide-nucleotide adenylyltransferase (EC 2.7.7.1). Genes: Nmnat1 (SETKIR_R12278, A0A7L0Q9E9), Nmnat3 (SETKIR_R06768, A0A7L0QQS1)
  nicotinate beta-D-ribonucleotide + ATP + H(+) = deamido-NAD(+) + diphosphate [RHEA:22860]
  beta-nicotinamide D-ribonucleotide + ATP + H(+) = diphosphate + NAD(+) [RHEA:21360]

Not placed at a step:
Other members. Genes: Nadsyn1 (SETKIR_R13110, A0A7L0QLF6)

Pathway: NAD(+) biosynthesis (cofactor biosynthesis) in Setophaga kirtlandii.
